Organism: Mycobacterium syngnathidarum. Proteins placed by automatic annotation (unreviewed entries).

Sub-pathway: 5-oxo-4,5-dihydro-2-furylacetate from catechol
Step 3 of 3: muconolactone Delta-isomerase (EC 5.3.3.4). Genes: BKG61_23160 (A0A1S1JTC3)
  (S)-muconolactone = (4,5-dihydro-5-oxofuran-2-yl)-acetate [RHEA:12348]

Pathway: beta-ketoadipate pathway (aromatic compound metabolism) in Mycobacterium syngnathidarum.
